# Cell cycle organisation > mitosis and meiosis > chromosome segregation > centromere assembly and maintenance > chromosome passenger complex (CPC) > component BORR

Organism: Solanum lycopersicum
Source: MapMan bin assignment (PLAZA 5.0)

Genes assigned to this bin (1):
- LOC101253457 (uncharacterized LOC101253457)

Identifier: 13.3.2.2.1.3
Parent bin: Cell cycle organisation > mitosis and meiosis > chromosome segregation > centromere assembly and maintenance > chromosome passenger complex (CPC)
